One subsystem of EMBL GEMs Sulfitobacter guttiformis KCTC 32187, a genome-scale metabolic model of Sulfitobacter guttiformis KCTC 32187: 5 reactions and 2 genes.
The model file names no subsystems; reactions are grouped by the subsystem or pathway that their identifiers have in BiGG, VMH, KEGG or MetaCyc, so a group may be only a fragment of its pathway.

1. DCPDPS
   Farnesyl diphosphate + 7 Isopentenyl diphosphate → 7 Diphosphate + (E,E,E,E,E,E,E,Z,Z) Decaprenyl diphosphate  (cytosol)

2. UDPDPS2
   Isopentenyl diphosphate + (E,E,E,E,E,E,E,Z,Z) Decaprenyl diphosphate → Diphosphate + Undecaprenyl diphosphate  (cytosol)
   Genes: WP_025062001.1

3. Decaprenyl synthase, EC 2.5.1.91
   Farnesyl diphosphate + 7 Isopentenyl diphosphate → 7 Diphosphate + All trans Decaprenyl diphosphate  (cytosol)
   Genes: WP_025062001.1

4. Undecaprenyl-diphosphate synthase
   Isopentenyl diphosphate + All trans Decaprenyl diphosphate → Diphosphate + Undecaprenyl diphosphate  (cytosol)
   Genes: WP_025062001.1

5. 2C-methyl-D-erythritol 2,4 cyclodiphosphate dehydratase
   2-C-methyl-D-erythritol 2,4-cyclodiphosphate + H+ → 1-hydroxy-2-methyl-2-(E)-butenyl 4-diphosphate + H2O  (cytosol)
   Genes: WP_025061558.1

Subsystem: Polyprenyl Metabolism